Nitrogen metabolism in Pseudonocardia oroxyli CGMCC 4 3143
Subsystem of EMBL GEMs Pseudonocardia oroxyli CGMCC 4 3143, a genome-scale metabolic model of Pseudonocardia oroxyli CGMCC 4 3143. It holds 6 reactions and 3 genes.
The model file names no subsystems; reactions are grouped by the subsystem or pathway that their identifiers have in BiGG, VMH, KEGG or MetaCyc, so a group may be only a fragment of its pathway.

1. Allantoinase, EC 3.5.2.5
   Allantoin + H2O → Allantoate + H+  (cytosol)
   Genes: WP_093085564.1

2. GLYCL 2, EC 2.1.2.10
   CO2 + 5,10-Methylenetetrahydrofolate + NADH + Ammonium → Glycine + NAD+ + 5,6,7,8-Tetrahydrofolate  (cytosol)
   Genes: WP_093089336.1

3. Ferredoxin-nitrate reductase, EC 1.7.7.2
   2 H+ + Nitrate + 2 Reduced ferredoxin → H2O + Nitrite + 2 Oxidized ferredoxin  (cytosol)
   Genes: WP_093080310.1

4. Nitrite Reductase (Ubiquinole-8, periplasm)
   3 Ubiquinol-8 [cytosol] + 2 H+ [periplasm] + Nitrite [periplasm] → 3 Ubiquinone-8 [cytosol] + 2 H2O [periplasm] + Ammonium [periplasm]

5. Nitrite Reductase (Menaquinole-8, periplasm)
   3 Menaquinol 8 [cytosol] + 2 H+ [periplasm] + Nitrite [periplasm] → 3 Menaquinone 8 [cytosol] + 2 H2O [periplasm] + Ammonium [periplasm]

6. Ureidoglycolate hydrolase, EC 3.5.3.19
   2 H+ + H2O + (-)-Ureidoglycolate → CO2 + Glyoxylate + 2 Ammonium  (cytosol)